A KEGG organism pathway
Organism: Janibacter limosus (Prokaryotes > Bacteria > Actinomycetota > Janibacter)
The steps and any description are KEGG's general ones. This genome's genes are matched to them by orthology.
Only part of this genome's gene assignments is listed here.

Reactions
  Propanoyl-CoA <=> Propenoyl-CoA. Propanoyl-CoA + Oxygen <=> Propenoyl-CoA + Hydrogen peroxide (R12356, EC 1.3.3.6). Catalysed by acyl-CoA oxidase: EXU32_07415.
  Propenoyl-CoA <=> 3-Hydroxypropionyl-CoA. 3-Hydroxypropionyl-CoA <=> Propenoyl-CoA + H2O (R03045, EC 4.2.1.17). Catalysed by enoyl-CoA hydratase: EXU32_01205, EXU32_10380; 3-hydroxyacyl-CoA dehydrogenase / enoyl-CoA hydratase / 3-hydroxybutyryl-CoA epimerase: EXU32_15115, EXU32_15845.
  3-Oxopropanoate => Acetyl-CoA. 3-Oxopropanoate + CoA + NAD+ <=> Acetyl-CoA + CO2 + NADH + H+ (R00705, EC 1.2.1.18, 1.2.1.27). Catalysed by malonate-semialdehyde dehydrogenase (acetylating) / methylmalonate-semialdehyde dehydrogenase: EXU32_15890.
  3-Oxopropanoate => Acetyl-CoA. 3-Oxopropanoate + CoA + NADP+ <=> Acetyl-CoA + CO2 + NADPH + H+ (R00706, EC 1.2.1.18). Catalysed by malonate-semialdehyde dehydrogenase (acetylating) / methylmalonate-semialdehyde dehydrogenase: EXU32_15890.
  beta-Alanine <=> 3-Oxopropanoate. beta-Alanine + 2-Oxoglutarate <=> 3-Oxopropanoate + L-Glutamate (R00908, EC 2.6.1.19, 2.6.1.55). Catalysed by 4-aminobutyrate aminotransferase: EXU32_16730; taurine---2-oxoglutarate transaminase: EXU32_17000.
  beta-Alanine => Pantothenate. ATP + (R)-Pantoate + beta-Alanine <=> AMP + Diphosphate + Pantothenate (R02473, EC 6.3.2.1). Catalysed by pantoate--beta-alanine ligase: EXU32_01620.
  L-Aspartate => beta-Alanine. L-Aspartate <=> beta-Alanine + CO2 (R00489, EC 4.1.1.11). Catalysed by aspartate 1-decarboxylase: EXU32_01625.
  3-Aminopropanal => beta-Alanine. 3-Aminopropanal + NAD+ + H2O <=> beta-Alanine + NADH + H+ (R00904, EC 1.2.1.3). Catalysed by aldehyde dehydrogenase (NAD+): EXU32_13280.
  4-Aminobutyraldehyde => 4-Aminobutanoate. 4-Aminobutyraldehyde + NAD+ + H2O <=> 4-Aminobutanoate + NADH + H+ (R02549, EC 1.2.1.3). Catalysed by aldehyde dehydrogenase (NAD+): EXU32_13280.

The pathway described above: beta-Alanine metabolism - Janibacter limosus
KEGG pathway jli00410
Class: Metabolism > Metabolism of other amino acids
